Glycolysis in Candidatus Profftella armatura

Class: Carbohydrate degradation. Proteins placed by automatic annotation (unreviewed entries).

Other members. Genes: SSDC_01895 (S5RQ88)
